# Valine, leucine and isoleucine degradation - Comamonas piscis
KEGG pathway cpis00280
Organism: Comamonas piscis (Prokaryotes > Bacteria > Betaproteobacteria > Comamonas)
Projected from a reference pathway through KEGG orthologs, so not all of it need apply to this organism.
Only part of this genome's gene assignments is listed here.
Class: Metabolism > Amino acid metabolism

Reactions
Enzyme N6-(dihydrolipoyl)lysine => Enzyme N6-(lipoyl)lysine. Enzyme N6-(dihydrolipoyl)lysine + NAD+ <=> Enzyme N6-(lipoyl)lysine + NADH + H+ (R07618, EC 1.8.1.4). Catalysed by dihydrolipoyl dehydrogenase: lpdA (HS961_13300), lpdA (HS961_14015).
3-Methylbutanoyl-CoA => 3-Methylcrotonyl-CoA. 3-Methylbutanoyl-CoA + FAD <=> 3-Methylcrotonyl-CoA + FADH2 (R04095, EC 1.3.8.7). Catalysed by acyl-CoA dehydrogenase: HS961_10605, HS961_22670.
(S)-3-Hydroxy-3-methylglutaryl-CoA => Acetoacetate. (S)-3-Hydroxy-3-methylglutaryl-CoA <=> Acetyl-CoA + Acetoacetate (R01360, EC 4.1.3.4). Catalysed by hydroxymethylglutaryl-CoA lyase: HS961_22105.
Propanoyl-CoA => (S)-Methylmalonyl-CoA. ATP + Propanoyl-CoA + HCO3- <=> ADP + Orthophosphate + (S)-Methylmalonyl-CoA (R01859, EC 6.4.1.3). Catalysed by propionyl-CoA carboxylase alpha subunit: accC (HS961_14270).
(R)-Methylmalonyl-CoA <=> Succinyl-CoA (R00833, EC 5.4.99.2). Catalysed by methylmalonyl-CoA mutase: scpA (HS961_14305).
(S)-2-Methylbutanoyl-CoA => 2-Methylbut-2-enoyl-CoA. (S)-2-Methylbutanoyl-CoA + Acceptor <=> 2-Methylbut-2-enoyl-CoA + Reduced acceptor (R03172, EC 1.3.8.7). Catalysed by acyl-CoA dehydrogenase: HS961_10605, HS961_22670.
2-Methylacetoacetyl-CoA => Propanoyl-CoA + Acetyl-CoA. Propanoyl-CoA + Acetyl-CoA <=> CoA + 2-Methylacetoacetyl-CoA (R00927, EC 2.3.1.16). Catalysed by acetyl-CoA acyltransferase: HS961_10920.
Acetyl-CoA <=> Acetoacetyl-CoA. 2 Acetyl-CoA <=> CoA + Acetoacetyl-CoA (R00238, EC 2.3.1.16, 2.3.1.9). Catalysed by acetyl-CoA C-acetyltransferase: HS961_23435; acetyl-CoA acyltransferase: HS961_10920.
2-Methylpropanoyl-CoA => 2-Methylprop-2-enoyl-CoA. 2-Methylpropanoyl-CoA + Acceptor <=> 2-Methylprop-2-enoyl-CoA + Reduced acceptor (R02661, EC 1.3.8.7). Catalysed by acyl-CoA dehydrogenase: HS961_10605, HS961_22670.
(S)-3-Hydroxyisobutyrate <=> (S)-Methylmalonate semialdehyde. (S)-3-Hydroxyisobutyrate + NAD+ <=> (S)-Methylmalonate semialdehyde + NADH + H+ (R05066, EC 1.1.1.31). Catalysed by 3-hydroxyisobutyrate dehydrogenase: mmsB (HS961_14605).
2-Methyl-3-oxopropanoate => Propanoyl-CoA. 2-Methyl-3-oxopropanoate + CoA + NAD+ <=> Propanoyl-CoA + CO2 + NADH + H+ (R00922, EC 1.2.1.27). Catalysed by malonate-semialdehyde dehydrogenase (acetylating) / methylmalonate-semialdehyde dehydrogenase: HS961_14585.
